# Fructose and mannose metabolism - Thermococcus kodakarensis
KEGG pathway tko00051
Organism: Thermococcus kodakarensis (Prokaryotes > Archaea > Methanobacteriota > Thermococcus)
The steps and any description are KEGG's general ones. This genome's genes are matched to them by orthology.
Class: Metabolism > Carbohydrate metabolism

## GDP-Man biosynthesis, Fru-6P => GDP-Man (module M01000, complete in this genome)
Step 1: D-Fructose 6-phosphate <=> D-Mannose 6-phosphate. D-Mannose 6-phosphate <=> D-Fructose 6-phosphate (R00772, EC 5.3.1.8). Catalysed by mannose-1-phosphate guanylyltransferase / mannose-6-phosphate isomerase: TK1109.
Step 2: D-Mannose 6-phosphate <=> D-Mannose 1-phosphate (R01818, EC 5.4.2.8). Catalysed by phosphomannomutase / phosphoglucomutase: TK1108.
Step 3: D-Mannose 1-phosphate => GDP-mannose. GTP + D-Mannose 1-phosphate <=> Diphosphate + GDP-mannose (R00885, EC 2.7.7.13). Catalysed by mannose-1-phosphate guanylyltransferase: TK0955; mannose-1-phosphate guanylyltransferase / mannose-6-phosphate isomerase: TK1109.

## Further reactions
- D-Fructose 1,6-bisphosphate => D-Fructose 6-phosphate. D-Fructose 1,6-bisphosphate + H2O <=> D-Fructose 6-phosphate + Orthophosphate (R00762, EC 3.1.3.11). Catalysed by fructose 1,6-bisphosphate aldolase/phosphatase: TK2164.
- D-Fructose 1,6-bisphosphate <=> D-Glyceraldehyde 3-phosphate. D-Fructose 1,6-bisphosphate <=> Glycerone phosphate + D-Glyceraldehyde 3-phosphate (R01068, EC 4.1.2.13). Catalysed by fructose 1,6-bisphosphate aldolase/phosphatase: TK2164; fructose-bisphosphate aldolase, class I: TK0989.
- D-Glyceraldehyde 3-phosphate <=> Glycerone phosphate (R01015, EC 5.3.1.1). Catalysed by triosephosphate isomerase (TIM): TK2129.
- D-Fructose 1-phosphate <=> Glycerone phosphate + D-Glyceraldehyde (R02568, EC 4.1.2.13). Catalysed by fructose 1,6-bisphosphate aldolase/phosphatase: TK2164; fructose-bisphosphate aldolase, class I: TK0989.
- L-Fuculose 1-phosphate => (S)-Lactaldehyde + Glycerone phosphate. L-Fuculose 1-phosphate <=> Glycerone phosphate + (S)-Lactaldehyde (R02262, EC 4.1.2.17). Catalysed by L-fuculose-phosphate aldolase: TK2132.

## Modules complete in this genome
- GDP-Man biosynthesis, Fru-6P => GDP-Man (M01000)
